# Fatty acid biosynthesis - Thiobacillus denitrificans
KEGG pathway tbd00061
Organism: Thiobacillus denitrificans (Prokaryotes > Bacteria > Betaproteobacteria > Thiobacillus)
Projected from a reference pathway through KEGG orthologs, so not all of it need apply to this organism.
Class: Metabolism > Lipid metabolism

[Fatty acid biosynthesis, elongation (module M00083, complete in this genome)]
1) Acetyl-[acyl-carrier protein] + Malonyl-[acyl-carrier protein] => Acetoacetyl-[acp]. Acetyl-[acyl-carrier protein] + Malonyl-[acyl-carrier protein] <=> Acetoacetyl-[acp] + CO2 + Acyl-carrier protein (R04355, EC 2.3.1.179, 2.3.1.41). Catalysed by 3-oxoacyl-[acyl-carrier-protein] synthase I: Tbd_2753; 3-oxoacyl-[acyl-carrier-protein] synthase II: Tbd_1547.
2) Acetoacetyl-[acp] <=> (3R)-3-Hydroxybutanoyl-[acyl-carrier protein]. (3R)-3-Hydroxybutanoyl-[acyl-carrier protein] + NADP+ <=> Acetoacetyl-[acp] + NADPH + H+ (R04533, EC 1.1.1.100). Catalysed by 3-oxoacyl-[acyl-carrier protein] reductase: Tbd_1549, Tbd_2756.
3) (3R)-3-Hydroxybutanoyl-[acyl-carrier protein] <=> But-2-enoyl-[acyl-carrier protein]. (3R)-3-Hydroxybutanoyl-[acyl-carrier protein] <=> But-2-enoyl-[acyl-carrier protein] + H2O (R04428, EC 4.2.1.59). Catalysed by 3-hydroxyacyl-[acyl-carrier-protein] dehydratase: Tbd_0796, Tbd_2747.
4) But-2-enoyl-[acyl-carrier protein] <=> Butyryl-[acp]. Butyryl-[acp] + NAD+ <=> But-2-enoyl-[acyl-carrier protein] + NADH + H+ (R04429, EC 1.3.1.9). Catalysed by enoyl-[acyl-carrier protein] reductase I: Tbd_1672. Alternatively: Butyryl-[acp] + NADP+ <=> But-2-enoyl-[acyl-carrier protein] + NADPH + H+ (R04430, EC 1.3.1.10). Catalysed by enoyl-[acyl-carrier protein] reductase I: Tbd_1672.
5) Butyryl-[acp] + Malonyl-[acyl-carrier protein] => 3-Oxohexanoyl-[acp]. Butyryl-[acp] + Malonyl-[acyl-carrier protein] <=> 3-Oxohexanoyl-[acp] + CO2 + Acyl-carrier protein (R04952, EC 2.3.1.179, 2.3.1.41). Catalysed by 3-oxoacyl-[acyl-carrier-protein] synthase I: Tbd_2753; 3-oxoacyl-[acyl-carrier-protein] synthase II: Tbd_1547.
6) 3-Oxohexanoyl-[acp] <=> (3R)-3-Hydroxyhexanoyl-[acyl-carrier protein]. (3R)-3-Hydroxyhexanoyl-[acyl-carrier protein] + NADP+ <=> 3-Oxohexanoyl-[acp] + NADPH + H+ (R04953, EC 1.1.1.100). Catalysed by 3-oxoacyl-[acyl-carrier protein] reductase: Tbd_1549, Tbd_2756.
7) (3R)-3-Hydroxyhexanoyl-[acyl-carrier protein] <=> trans-Hex-2-enoyl-[acp]. (3R)-3-Hydroxyhexanoyl-[acyl-carrier protein] <=> trans-Hex-2-enoyl-[acp] + H2O (R04954, EC 4.2.1.59). Catalysed by 3-hydroxyacyl-[acyl-carrier-protein] dehydratase: Tbd_0796, Tbd_2747.
8) trans-Hex-2-enoyl-[acp] <=> Hexanoyl-[acp]. Hexanoyl-[acp] + NAD+ <=> trans-Hex-2-enoyl-[acp] + NADH + H+ (R04955, EC 1.3.1.9). Catalysed by enoyl-[acyl-carrier protein] reductase I: Tbd_1672. Alternatively: Hexanoyl-[acp] + NADP+ <=> trans-Hex-2-enoyl-[acp] + NADPH + H+ (R04956, EC 1.3.1.10). Catalysed by enoyl-[acyl-carrier protein] reductase I: Tbd_1672.
9) Hexanoyl-[acp] + Malonyl-[acyl-carrier protein] => 3-Oxooctanoyl-[acp]. Hexanoyl-[acp] + Malonyl-[acyl-carrier protein] <=> 3-Oxooctanoyl-[acp] + CO2 + Acyl-carrier protein (R04957, EC 2.3.1.179, 2.3.1.41). Catalysed by 3-oxoacyl-[acyl-carrier-protein] synthase I: Tbd_2753; 3-oxoacyl-[acyl-carrier-protein] synthase II: Tbd_1547.
10) 3-Oxooctanoyl-[acp] <=> (3R)-3-Hydroxyoctanoyl-[acyl-carrier protein]. (3R)-3-Hydroxyoctanoyl-[acyl-carrier protein] + NADP+ <=> 3-Oxooctanoyl-[acp] + NADPH + H+ (R04536, EC 1.1.1.100). Catalysed by 3-oxoacyl-[acyl-carrier protein] reductase: Tbd_1549, Tbd_2756.
11) (3R)-3-Hydroxyoctanoyl-[acyl-carrier protein] <=> trans-Oct-2-enoyl-[acp]. (3R)-3-Hydroxyoctanoyl-[acyl-carrier protein] <=> trans-Oct-2-enoyl-[acp] + H2O (R04537, EC 4.2.1.59). Catalysed by 3-hydroxyacyl-[acyl-carrier-protein] dehydratase: Tbd_0796, Tbd_2747.
12) trans-Oct-2-enoyl-[acp] <=> Octanoyl-[acp]. Octanoyl-[acp] + NAD+ <=> trans-Oct-2-enoyl-[acp] + NADH + H+ (R04958, EC 1.3.1.9). Catalysed by enoyl-[acyl-carrier protein] reductase I: Tbd_1672. Alternatively: Octanoyl-[acp] + NADP+ <=> trans-Oct-2-enoyl-[acp] + NADPH + H+ (R04959, EC 1.3.1.10). Catalysed by enoyl-[acyl-carrier protein] reductase I: Tbd_1672.
13) Octanoyl-[acp] + Malonyl-[acyl-carrier protein] => 3-Oxodecanoyl-[acp]. Octanoyl-[acp] + Malonyl-[acyl-carrier protein] <=> 3-Oxodecanoyl-[acp] + CO2 + Acyl-carrier protein (R04960, EC 2.3.1.179, 2.3.1.41). Catalysed by 3-oxoacyl-[acyl-carrier-protein] synthase I: Tbd_2753; 3-oxoacyl-[acyl-carrier-protein] synthase II: Tbd_1547.
14) 3-Oxodecanoyl-[acp] <=> (3R)-3-Hydroxydecanoyl-[acyl-carrier protein]. (3R)-3-Hydroxydecanoyl-[acyl-carrier protein] + NADP+ <=> 3-Oxodecanoyl-[acp] + NADPH (R04534, EC 1.1.1.100). Catalysed by 3-oxoacyl-[acyl-carrier protein] reductase: Tbd_1549, Tbd_2756.
15) (3R)-3-Hydroxydecanoyl-[acyl-carrier protein] <=> trans-Dec-2-enoyl-[acp]. (3R)-3-Hydroxydecanoyl-[acyl-carrier protein] <=> trans-Dec-2-enoyl-[acp] + H2O (R04535, EC 4.2.1.59). Catalysed by 3-hydroxyacyl-[acyl-carrier-protein] dehydratase: Tbd_0796, Tbd_2747.
16) trans-Dec-2-enoyl-[acp] <=> Decanoyl-[acp]. Decanoyl-[acp] + NAD+ <=> trans-Dec-2-enoyl-[acp] + NADH + H+ (R04961, EC 1.3.1.9). Catalysed by enoyl-[acyl-carrier protein] reductase I: Tbd_1672. Alternatively: Decanoyl-[acp] + NADP+ <=> trans-Dec-2-enoyl-[acp] + NADPH + H+ (R04962, EC 1.3.1.10). Catalysed by enoyl-[acyl-carrier protein] reductase I: Tbd_1672.
17) Decanoyl-[acp] + Malonyl-[acyl-carrier protein] => 3-Oxododecanoyl-[acp]. Decanoyl-[acp] + Malonyl-[acyl-carrier protein] <=> 3-Oxododecanoyl-[acp] + CO2 + Acyl-carrier protein (R04963, EC 2.3.1.179, 2.3.1.41). Catalysed by 3-oxoacyl-[acyl-carrier-protein] synthase I: Tbd_2753; 3-oxoacyl-[acyl-carrier-protein] synthase II: Tbd_1547.
18) 3-Oxododecanoyl-[acp] <=> (3R)-3-Hydroxydodecanoyl-[acyl-carrier protein]. (3R)-3-Hydroxydodecanoyl-[acyl-carrier protein] + NADP+ <=> 3-Oxododecanoyl-[acp] + NADPH + H+ (R04964, EC 1.1.1.100). Catalysed by 3-oxoacyl-[acyl-carrier protein] reductase: Tbd_1549, Tbd_2756.
19) (3R)-3-Hydroxydodecanoyl-[acyl-carrier protein] <=> trans-Dodec-2-enoyl-[acp]. (3R)-3-Hydroxydodecanoyl-[acyl-carrier protein] <=> trans-Dodec-2-enoyl-[acp] + H2O (R04965, EC 4.2.1.59). Catalysed by 3-hydroxyacyl-[acyl-carrier-protein] dehydratase: Tbd_0796, Tbd_2747.
20) trans-Dodec-2-enoyl-[acp] <=> Dodecanoyl-[acyl-carrier protein]. Dodecanoyl-[acyl-carrier protein] + NAD+ <=> trans-Dodec-2-enoyl-[acp] + NADH + H+ (R04724, EC 1.3.1.9). Catalysed by enoyl-[acyl-carrier protein] reductase I: Tbd_1672. Alternatively: Dodecanoyl-[acyl-carrier protein] + NADP+ <=> trans-Dodec-2-enoyl-[acp] + NADPH + H+ (R04725, EC 1.3.1.10). Catalysed by enoyl-[acyl-carrier protein] reductase I: Tbd_1672.
21) Dodecanoyl-[acyl-carrier protein] + Malonyl-[acyl-carrier protein] => 3-Oxotetradecanoyl-[acp]. Dodecanoyl-[acyl-carrier protein] + Malonyl-[acyl-carrier protein] <=> 3-Oxotetradecanoyl-[acp] + CO2 + Acyl-carrier protein (R04726, EC 2.3.1.179, 2.3.1.41). Catalysed by 3-oxoacyl-[acyl-carrier-protein] synthase I: Tbd_2753; 3-oxoacyl-[acyl-carrier-protein] synthase II: Tbd_1547.
22) 3-Oxotetradecanoyl-[acp] <=> (3R)-3-Hydroxytetradecanoyl-[acyl-carrier protein]. (3R)-3-Hydroxytetradecanoyl-[acyl-carrier protein] + NADP+ <=> 3-Oxotetradecanoyl-[acp] + NADPH + H+ (R04566, EC 1.1.1.100). Catalysed by 3-oxoacyl-[acyl-carrier protein] reductase: Tbd_1549, Tbd_2756.
23) (3R)-3-Hydroxytetradecanoyl-[acyl-carrier protein] <=> trans-Tetradec-2-enoyl-[acp]. (3R)-3-Hydroxytetradecanoyl-[acyl-carrier protein] <=> trans-Tetradec-2-enoyl-[acp] + H2O (R04568, EC 4.2.1.59). Catalysed by 3-hydroxyacyl-[acyl-carrier-protein] dehydratase: Tbd_0796, Tbd_2747.
24) trans-Tetradec-2-enoyl-[acp] <=> Tetradecanoyl-[acp]. Tetradecanoyl-[acp] + NAD+ <=> trans-Tetradec-2-enoyl-[acp] + NADH + H+ (R04966, EC 1.3.1.9). Catalysed by enoyl-[acyl-carrier protein] reductase I: Tbd_1672. Alternatively: Tetradecanoyl-[acp] + NADP+ <=> trans-Tetradec-2-enoyl-[acp] + NADPH + H+ (R04967, EC 1.3.1.10). Catalysed by enoyl-[acyl-carrier protein] reductase I: Tbd_1672.
25) Tetradecanoyl-[acp] + Malonyl-[acyl-carrier protein] => 3-Oxohexadecanoyl-[acp]. Tetradecanoyl-[acp] + Malonyl-[acyl-carrier protein] <=> 3-Oxohexadecanoyl-[acp] + CO2 + Acyl-carrier protein (R04968, EC 2.3.1.179, 2.3.1.41). Catalysed by 3-oxoacyl-[acyl-carrier-protein] synthase I: Tbd_2753; 3-oxoacyl-[acyl-carrier-protein] synthase II: Tbd_1547.
26) 3-Oxohexadecanoyl-[acp] <=> (3R)-3-Hydroxypalmitoyl-[acyl-carrier protein]. (3R)-3-Hydroxypalmitoyl-[acyl-carrier protein] + NADP+ <=> 3-Oxohexadecanoyl-[acp] + NADPH + H+ (R04543, EC 1.1.1.100). Catalysed by 3-oxoacyl-[acyl-carrier protein] reductase: Tbd_1549, Tbd_2756.
27) (3R)-3-Hydroxypalmitoyl-[acyl-carrier protein] <=> trans-Hexadec-2-enoyl-[acp]. (3R)-3-Hydroxypalmitoyl-[acyl-carrier protein] <=> trans-Hexadec-2-enoyl-[acp] + H2O (R04544, EC 4.2.1.59). Catalysed by 3-hydroxyacyl-[acyl-carrier-protein] dehydratase: Tbd_0796, Tbd_2747.
28) trans-Hexadec-2-enoyl-[acp] <=> Hexadecanoyl-[acp]. Hexadecanoyl-[acp] + NAD+ <=> trans-Hexadec-2-enoyl-[acp] + NADH + H+ (R04969, EC 1.3.1.9). Catalysed by enoyl-[acyl-carrier protein] reductase I: Tbd_1672. Alternatively: Hexadecanoyl-[acp] + NADP+ <=> trans-Hexadec-2-enoyl-[acp] + NADPH + H+ (R04970, EC 1.3.1.10). Catalysed by enoyl-[acyl-carrier protein] reductase I: Tbd_1672.

[Fatty acid biosynthesis, initiation (module M00082, complete in this genome)]
1) Acetyl-CoA <=> Malonyl-CoA. ATP + Acetyl-CoA + HCO3- <=> ADP + Orthophosphate + Malonyl-CoA (R00742, EC 6.4.1.2). Catalysed by acetyl-CoA carboxylase, biotin carboxylase subunit: Tbd_0181; acetyl-CoA carboxylase carboxyl transferase subunit alpha: Tbd_0588; acetyl-CoA carboxylase carboxyl transferase subunit beta: Tbd_1912; acetyl-CoA carboxylase biotin carboxyl carrier protein: Tbd_0182.
2) Malonyl-CoA => Malonyl-[acyl-carrier protein]. Malonyl-CoA + Acyl-carrier protein <=> CoA + Malonyl-[acyl-carrier protein] (R01626, EC 2.3.1.39). Catalysed by [acyl-carrier-protein] S-malonyltransferase: Tbd_1550.
3) From the substrate of step 1: Acetyl-CoA => Acetyl-[acyl-carrier protein]. Reaction R01624. No gene is listed for this step.
4) Acetyl-[acyl-carrier protein] + Malonyl-[acyl-carrier protein] => Acetoacetyl-[acp]. Reaction R04355 (Tbd_2753, Tbd_1547), as in step 1 of module M00083.
* Alternative to steps 3-4: Acetyl-CoA + Malonyl-[acyl-carrier protein] => Acetoacetyl-[acp]. Acetyl-CoA + Malonyl-[acyl-carrier protein] <=> Acetoacetyl-[acp] + CoA + CO2 (R10707, EC 2.3.1.180). Catalysed by 3-oxoacyl-[acyl-carrier-protein] synthase III: Tbd_1551.

[Further reactions]
* Hexadecanoic acid => Palmitoyl-CoA. ATP + Hexadecanoic acid + CoA <=> AMP + Palmitoyl-CoA + Diphosphate (R01280, EC 6.2.1.3). Catalysed by long-chain-fatty-acid---CoA ligase: Tbd_2597.
* Acyl-[acyl-carrier protein] + Malonyl-[acyl-carrier protein] => 3-Oxoacyl-[acyl-carrier protein]. Acyl-[acyl-carrier protein] + Malonyl-[acyl-carrier protein] <=> 3-Oxoacyl-[acyl-carrier protein] + CO2 + Acyl-carrier protein (R02768, EC 2.3.1.179, 2.3.1.41). Catalysed by 3-oxoacyl-[acyl-carrier-protein] synthase I: Tbd_2753; 3-oxoacyl-[acyl-carrier-protein] synthase II: Tbd_1547.
* 3-Oxoacyl-[acyl-carrier protein] <=> (3R)-3-Hydroxyacyl-[acyl-carrier protein]. (3R)-3-Hydroxyacyl-[acyl-carrier protein] + NADP+ <=> 3-Oxoacyl-[acyl-carrier protein] + NADPH + H+ (R02767, EC 1.1.1.100). Catalysed by 3-oxoacyl-[acyl-carrier protein] reductase: Tbd_1549, Tbd_2756.
* (3R)-3-Hydroxyacyl-[acyl-carrier protein] <=> trans-2,3-Dehydroacyl-[acyl-carrier protein]. (3R)-3-Hydroxyacyl-[acyl-carrier protein] <=> trans-2,3-Dehydroacyl-[acyl-carrier protein] + H2O (R10208, EC 4.2.1.59). Catalysed by 3-hydroxyacyl-[acyl-carrier-protein] dehydratase: Tbd_0796, Tbd_2747.
* trans-2,3-Dehydroacyl-[acyl-carrier protein] <=> Acyl-[acyl-carrier protein]. Acyl-[acyl-carrier protein] + NAD+ <=> trans-2,3-Dehydroacyl-[acyl-carrier protein] + NADH + H+ (R01403, EC 1.3.1.9). Catalysed by enoyl-[acyl-carrier protein] reductase I: Tbd_1672.
* trans-2,3-Dehydroacyl-[acyl-carrier protein] <=> Acyl-[acyl-carrier protein]. Acyl-[acyl-carrier protein] + NADP+ <=> trans-2,3-Dehydroacyl-[acyl-carrier protein] + NADPH + H+ (R01404, EC 1.3.1.10). Catalysed by enoyl-[acyl-carrier protein] reductase I: Tbd_1672.
* Hexadecanoyl-[acp] + Malonyl-[acyl-carrier protein] => 3-Oxostearoyl-[acp]. Hexadecanoyl-[acp] + Malonyl-[acyl-carrier protein] <=> 3-Oxostearoyl-[acp] + Acyl-carrier protein + CO2 (R07762, EC 2.3.1.179, 2.3.1.41). Catalysed by 3-oxoacyl-[acyl-carrier-protein] synthase I: Tbd_2753; 3-oxoacyl-[acyl-carrier-protein] synthase II: Tbd_1547.
* 3-Oxostearoyl-[acp] <=> (3R)-3-Hydroxyoctadecanoyl-[acyl-carrier protein]. 3-Oxostearoyl-[acp] + NADPH + H+ <=> (3R)-3-Hydroxyoctadecanoyl-[acyl-carrier protein] + NADP+ (R07763, EC 1.1.1.100). Catalysed by 3-oxoacyl-[acyl-carrier protein] reductase: Tbd_1549, Tbd_2756.
* (3R)-3-Hydroxyoctadecanoyl-[acyl-carrier protein] <=> (2E)-Octadecenoyl-[acp]. (3R)-3-Hydroxyoctadecanoyl-[acyl-carrier protein] <=> (2E)-Octadecenoyl-[acp] + H2O (R07764, EC 2.3.1.-, 4.2.1.-). Catalysed by 3-hydroxyacyl-[acyl-carrier-protein] dehydratase: Tbd_0796, Tbd_2747.
* (2E)-Octadecenoyl-[acp] <=> Octadecanoyl-[acyl-carrier protein]. (2E)-Octadecenoyl-[acp] + NADH + H+ <=> Octadecanoyl-[acyl-carrier protein] + NAD+ (R07765, EC 1.3.1.9). Catalysed by enoyl-[acyl-carrier protein] reductase I: Tbd_1672.
* Long-chain fatty acid => Long-chain acyl-CoA. ATP + Long-chain fatty acid + CoA <=> AMP + Diphosphate + Long-chain acyl-CoA (R00390, EC 6.2.1.3). Catalysed by long-chain-fatty-acid---CoA ligase: Tbd_2597.

[Other genes on the map]
* Tbd_1548: Acyl carrier protein (ACP) [K02078]
* Tbd_2744: acyl carrier protein, putative [K02078]

[Compounds on the reference map, across all species]
Acetyl-CoA; Malonyl-CoA; Palmitoyl-CoA; Acyl-[acyl-carrier protein]; Acyl-carrier protein; Hexadecanoic acid; Malonate; Long-chain fatty acid; 3-Oxoacyl-[acyl-carrier protein]; trans-2,3-Dehydroacyl-[acyl-carrier protein]; (9Z)-Octadecenoic acid; Oleoyl-[acyl-carrier protein]; Malonyl-[acyl-carrier protein]; (3R)-3-Hydroxyacyl-[acyl-carrier protein]; Octadecanoic acid; Decanoic acid; Dodecanoic acid; Long-chain acyl-CoA; Acetyl-[acyl-carrier protein]; Octadecanoyl-[acyl-carrier protein]; cis-Dec-3-enoyl-[acp]; But-2-enoyl-[acyl-carrier protein]; (3R)-3-Hydroxybutanoyl-[acyl-carrier protein]; (3R)-3-Hydroxydecanoyl-[acyl-carrier protein]; (3R)-3-Hydroxyoctanoyl-[acyl-carrier protein]; (3R)-3-Hydroxypalmitoyl-[acyl-carrier protein]; (3R)-3-Hydroxytetradecanoyl-[acyl-carrier protein]; Dodecanoyl-[acyl-carrier protein]; Acetoacetyl-[acp]; Butyryl-[acp]; 3-Oxohexanoyl-[acp]; (3R)-3-Hydroxyhexanoyl-[acyl-carrier protein]; trans-Hex-2-enoyl-[acp]; Hexanoyl-[acp]; 3-Oxooctanoyl-[acp]; trans-Oct-2-enoyl-[acp]; Octanoyl-[acp]; 3-Oxodecanoyl-[acp]; trans-Dec-2-enoyl-[acp]; Decanoyl-[acp]; 3-Oxododecanoyl-[acp]; (3R)-3-Hydroxydodecanoyl-[acyl-carrier protein]; trans-Dodec-2-enoyl-[acp]; 3-Oxotetradecanoyl-[acp]; trans-Tetradec-2-enoyl-[acp]; Tetradecanoyl-[acp]; 3-Oxohexadecanoyl-[acp]; trans-Hexadec-2-enoyl-[acp]; Hexadecanoyl-[acp]; Octanoic acid; Tetradecanoic acid; (9Z)-Hexadecenoic acid; 3-Oxostearoyl-[acp]; (3R)-3-Hydroxyoctadecanoyl-[acyl-carrier protein]; (2E)-Octadecenoyl-[acp]; Hexadecenoyl-[acyl-carrier protein]; Long-chain acyl-[acyl-carrier protein]; n-7 Unsaturated acyl-[acyl-carrier protein]

[Modules complete in this genome]
* beta-Oxidation, acyl-CoA synthesis (M00086)
* Fatty acid biosynthesis, initiation (M00082)
* Fatty acid biosynthesis, elongation (M00083)

[Related pathways]
* Citrate cycle (TCA cycle); Fatty acid degradation; beta-Alanine metabolism; Glycerolipid metabolism; Glycerophospholipid metabolism; Pyruvate metabolism; Lipoic acid metabolism
